A KEGG organism pathway
Organism: Alcaligenes sp. NLF5-7 (Prokaryotes > Bacteria > Betaproteobacteria > Alcaligenes)
Genes are placed on KEGG's reference pathway by orthology. The organism may not use every step.
Only part of this genome's gene assignments is listed here.

Reactions:
2-Fluorobenzoate => 2-Fluorocyclohexadiene-cis,cis-1,2-diol-1-carboxylate. 2-Fluorobenzoate + NADH + H+ + Oxygen <=> 2-Fluorocyclohexadiene-cis,cis-1,2-diol-1-carboxylate + NAD+ (R08100, EC 1.14.12.10). Catalysed by benzoate/toluate 1,2-dioxygenase subunit beta: benB (MID00_18835); benzoate/toluate 1,2-dioxygenase reductase component: benC (MID00_18830).
2-Fluorobenzoate => 6-Fluorocyclohexadiene-cis,cis-1,2-diol-1-carboxylate. 2-Fluorobenzoate + NADH + H+ + Oxygen <=> 6-Fluorocyclohexadiene-cis,cis-1,2-diol-1-carboxylate + NAD+ (R08101, EC 1.14.12.10). Catalysed by benzoate/toluate 1,2-dioxygenase subunit beta: benB; benzoate/toluate 1,2-dioxygenase reductase component: benC.
3-Fluorocatechol => 2-Fluoro-cis,cis-muconate. 3-Fluorocatechol + Oxygen <=> 2-Fluoro-cis,cis-muconate (R08114, EC 1.13.11.1). Catalysed by catechol 1,2-dioxygenase: catA (MID00_19115).
4-Fluorocatechol => 3-Fluoro-cis,cis-muconate. 4-Fluorocatechol + Oxygen <=> 3-Fluoro-cis,cis-muconate (R08115, EC 1.13.11.1). Catalysed by catechol 1,2-dioxygenase: catA.
3-Fluorobenzoate => 3-Fluorocyclohexadiene-cis,cis-1,2-diol-1-carboxylate. 3-Fluorobenzoate + NADH + Oxygen + H+ <=> 3-Fluorocyclohexadiene-cis,cis-1,2-diol-1-carboxylate + NAD+ (R08108, EC 1.14.12.10). Catalysed by benzoate/toluate 1,2-dioxygenase subunit beta: benB; benzoate/toluate 1,2-dioxygenase reductase component: benC.
3-Fluorocyclohexadiene-cis,cis-1,2-diol-1-carboxylate => 3-Fluorocatechol. 3-Fluorocyclohexadiene-cis,cis-1,2-diol-1-carboxylate + NAD+ <=> 3-Fluorocatechol + NADH + CO2 + H+ (R08111, EC 1.3.1.25). Catalysed by dihydroxycyclohexadiene carboxylate dehydrogenase: MID00_18825.
3-Fluorobenzoate => 5-Fluorocyclohexadiene-cis,cis-1,2-diol-1-carboxylate. 3-Fluorobenzoate + NADH + H+ + Oxygen <=> 5-Fluorocyclohexadiene-cis,cis-1,2-diol-1-carboxylate + NAD+ (R08109, EC 1.14.12.10). Catalysed by benzoate/toluate 1,2-dioxygenase subunit beta: benB; benzoate/toluate 1,2-dioxygenase reductase component: benC.
5-Fluorocyclohexadiene-cis,cis-1,2-diol-1-carboxylate => 4-Fluorocatechol. 5-Fluorocyclohexadiene-cis,cis-1,2-diol-1-carboxylate + NAD+ <=> 4-Fluorocatechol + NADH + CO2 + H+ (R08112, EC 1.3.1.25). Catalysed by dihydroxycyclohexadiene carboxylate dehydrogenase: MID00_18825.
4-Fluorobenzoate => 4-Fluorocyclohexadiene-cis,cis-1,2-diol-1-carboxylate. 4-Fluorobenzoate + NADH + H+ + Oxygen <=> 4-Fluorocyclohexadiene-cis,cis-1,2-diol-1-carboxylate + NAD+ (R08110, EC 1.14.12.10). Catalysed by benzoate/toluate 1,2-dioxygenase subunit beta: benB; benzoate/toluate 1,2-dioxygenase reductase component: benC.
4-Fluorocyclohexadiene-cis,cis-1,2-diol-1-carboxylate => 4-Fluorocatechol. 4-Fluorocyclohexadiene-cis,cis-1,2-diol-1-carboxylate + NAD+ <=> 4-Fluorocatechol + NADH + CO2 + H+ (R08113, EC 1.3.1.25). Catalysed by dihydroxycyclohexadiene carboxylate dehydrogenase: MID00_18825.

This pathway is Fluorobenzoate degradation - Alcaligenes sp. NLF5-7.
KEGG pathway alcn00364
Class: Metabolism > Xenobiotics biodegradation and metabolism
